L-tryptophan biosynthesis in Aurantiacibacter marinus

Class: Amino-acid biosynthesis. Proteins placed by automatic annotation (unreviewed entries).

Sub-pathway: L-tryptophan from chorismate
Step 1 of 5: anthranilate synthase (EC 4.1.3.27). Genes: trpE (AAV99_09660, A0A0H0XPL4)
  chorismate + L-glutamine = anthranilate + pyruvate + L-glutamate + H(+) [RHEA:21732]
Step 2 of 5: anthranilate phosphoribosyltransferase (EC 2.4.2.18). Genes: trpD (AAV99_09675, A0A0H0XNN8)
  N-(5-phospho-beta-D-ribosyl)anthranilate + diphosphate = 5-phospho-alpha-D-ribose 1-diphosphate + anthranilate [RHEA:11768]
Step 3 of 5: phosphoribosylanthranilate isomerase (EC 5.3.1.24). Genes: trpF (AAV99_07820, A0A0H0XTK4)
  N-(5-phospho-beta-D-ribosyl)anthranilate = 1-(2-carboxyphenylamino)-1-deoxy-D-ribulose 5-phosphate [RHEA:21540]
Step 4 of 5: indole-3-glycerol-phosphate synthase (EC 4.1.1.48). Genes: trpC (AAV99_09680, A0A0H0XUY4)
  1-(2-carboxyphenylamino)-1-deoxy-D-ribulose 5-phosphate + H(+) = (1S,2R)-1-C-(indol-3-yl)glycerol 3-phosphate + CO2 + H2O [RHEA:23476]
Step 5 of 5: tryptophan synthase (EC 4.2.1.20). Genes: trpB (AAV99_07815, A0A0H0XMQ4), trpA (AAV99_07800, A0A0H0XNN6)
  (1S,2R)-1-C-(indol-3-yl)glycerol 3-phosphate + L-serine = D-glyceraldehyde 3-phosphate + L-tryptophan + H2O [RHEA:10532]
